Organism: Neoundibacterium piscinae. Proteins placed by automatic annotation (unreviewed entries).

Member: phosphatidylglycerol--prolipoprotein diacylglyceryl transferase (EC 2.5.1.145). Genes: lgt (EJG51_018460, A0A6M4A849)
  L-cysteinyl-[prolipoprotein] + a 1,2-diacyl-sn-glycero-3-phospho-(1'-sn-glycerol) = an S-1,2-diacyl-sn-glyceryl-L-cysteinyl-[prolipoprotein] + sn-glycerol 1-phosphate + H(+) [RHEA:56712]

Pathway: lipoprotein biosynthesis (diacylglyceryl transfer) (protein modification) in Neoundibacterium piscinae.
